Iron-sulfur cluster biosynthesis in Tepidicella xavieri

Class: Cofactor biosynthesis. Proteins placed by automatic annotation (unreviewed entries).

Member: cysteine desulfurase (EC 2.8.1.7). Genes: iscS (DFR43_10666, A0A4R6UF43)
  (sulfur carrier)-H + L-cysteine = (sulfur carrier)-SH + L-alanine [RHEA:43892]
